S-adenosyl-L-methionine biosynthesis in Natronorubrum bangense JCM 10635

Class: Amino-acid biosynthesis. Proteins placed by automatic annotation (unreviewed entries).

Sub-pathway: S-adenosyl-L-methionine from L-methionine
Step 1 of 1: methionine adenosyltransferase (EC 2.5.1.6). Genes: mat (C494_06995, L9WJR7)
  L-methionine + ATP + H2O = S-adenosyl-L-methionine + phosphate + diphosphate [RHEA:21080]
